Plant cellulose biosynthesis in Phaseolus vulgaris

Class: Glycan metabolism. Proteins placed by automatic annotation (unreviewed entries).

Member: cellulose synthase (UDP-forming) (EC 2.4.1.12). Genes: PHAVU_011G211500g (V7ALS7), PHAVU_009G090100g (V7ATR9), PHAVU_009G094200g (V7ATW9), PHAVU_009G205100g (V7AXT9), PHAVU_009G205200g (V7AYJ7), PHAVU_009G242700g (V7B1V3), PHAVU_007G081700g (V7BCF5), PHAVU_005G010400g (V7BRV8), PHAVU_005G022100g (V7BSE0), PHAVU_004G093300g (V7C3P1), PHAVU_003G154600g (V7C9K5), PHAVU_002G188600g (V7CNC2), PHAVU_002G268200g (V7CR17), PHAVU_002G240200g (V7CR98)
  [(1->4)-beta-D-glucosyl](n) + UDP-alpha-D-glucose = [(1->4)-beta-D-glucosyl](n+1) + UDP + H(+) [RHEA:19929]
